L-valine biosynthesis in Reichenbachiella faecimaris

Class: Amino-acid biosynthesis. Proteins placed by automatic annotation (unreviewed entries).

Sub-pathway: L-valine from pyruvate
Step 1 of 4: acetolactate synthase (EC 2.2.1.6). Genes: SAMN04488029_3045 (A0A1W2GJL3), SAMN04488029_3046 (A0A1W2GKE9)
  2 pyruvate + H(+) = (2S)-2-acetolactate + CO2 [RHEA:25249]
Step 3 of 4: dihydroxy-acid dehydratase (EC 4.2.1.9). Genes: ilvD (SAMN04488029_3044, A0A1W2GJS2)
  (2R)-2,3-dihydroxy-3-methylbutanoate = 3-methyl-2-oxobutanoate + H2O [RHEA:24809]
  (2R,3R)-2,3-dihydroxy-3-methylpentanoate = (S)-3-methyl-2-oxopentanoate + H2O [RHEA:27694]
Step 4 of 4: branched-chain-amino-acid transaminase (EC 2.6.1.42). Genes: ilvE (SAMN04488029_3043, A0A1W2GJ97)
  L-valine + 2-oxoglutarate = 3-methyl-2-oxobutanoate + L-glutamate [RHEA:24813]
  L-leucine + 2-oxoglutarate = 4-methyl-2-oxopentanoate + L-glutamate [RHEA:18321]
  L-isoleucine + 2-oxoglutarate = (S)-3-methyl-2-oxopentanoate + L-glutamate [RHEA:24801]
Step 4 of 4: branched-chain-amino-acid transaminase (EC 2.6.1.42). Genes: SAMN04488029_1036 (A0A1W2G7M4)
  L-valine + 2-oxoglutarate = 3-methyl-2-oxobutanoate + L-glutamate [RHEA:24813]
  L-isoleucine + 2-oxoglutarate = (S)-3-methyl-2-oxopentanoate + L-glutamate [RHEA:24801]
  L-leucine + 2-oxoglutarate = 4-methyl-2-oxopentanoate + L-glutamate [RHEA:18321]

Not placed at a step:
Other members. Genes: SAMN04488029_1156 (A0A1W2G7Z5)
